Organism: Siccibacter turicensis. Proteins placed by automatic annotation (unreviewed entries).

Sub-pathway: D-fructose 6-phosphate from N-acetylneuraminate
Step 1 of 5: N-acetylneuraminate lyase (EC 4.1.3.3). Genes: nanA (C7G83_17680, A0A2P8VFP0)
  aceneuramate = aldehydo-N-acetyl-D-mannosamine + pyruvate [RHEA:23296]
Step 3 of 5: N-acylglucosamine-6-phosphate 2-epimerase (EC 5.1.3.9). Genes: nanE (C7G83_17670, A0A2P8VFT3)
  an N-acyl-D-glucosamine 6-phosphate = an N-acyl-D-mannosamine 6-phosphate [RHEA:23932]
Step 5 of 5: glucosamine-6-phosphate deaminase (EC 3.5.99.6). Genes: nagB (C7G83_01605, A0A2P8VPY5)
  alpha-D-glucosamine 6-phosphate + H2O = beta-D-fructose 6-phosphate + NH4(+) [RHEA:12172]

Pathway: N-acetylneuraminate degradation (amino-sugar metabolism) in Siccibacter turicensis.
